adenosine ribonucleotides de novo biosynthesis

Organism: Calotropis gigantea
Source: CgiganteaCyc enzyme list, placed on PMN pathways by enzyme name (computationally predicted pathway/genome database)

Identifier: PWY-7219
Pathway class: Purine Riboucleotide De Novo Biosynthesis
Part of: superpathway of purine nucleotides de novo biosynthesis I; superpathway of adenosine nucleotides de novo biosynthesis I
Linked pathways: IMP -> Inosine-5'-phosphate Biosynthesis; L-aspartate -> L-aspartate biosynthesis; ADP -> ATP biosynthesis -> adenosine deoxyribonucleotides de novo biosynthesis I
Evidence in the reference record: experimental

Summary (from the reference record of this pathway):
The first purine nucleotide that is synthesized de novo is IMP (IMP). IMP is converted to adenylo-succinate by the enzyme adenylosuccinate synthetase, and the later is converted to the first adenosine nucleotide, AMP (AMP), by the action of adenylosuccinate lyase. AMP is phosphorylated to ADP and subsequently to ATP. The first reaction is catalyzed by adenylate kinase. Reactions that convert ADP to ATP are numerous and found in multiple pathways, including fueling pathways such as anaerobic respiration, TCA-cycle based aerobic respiration, fermentation, and glycolysis. However, a major source for this conversion is the ATP synthase complex, which is membrane bound and utilizes the proton gradient across membranes to phosphorylate ADP. This is the reaction depicted in this pathway. ADP can also be converted to the deoxy form. In bacterial systems genetic studies indicate that the majority of de novo purine biosynthetic genes are unlinked but may act as a single unit of regulation controlled by the `purR' repressor protein [PMID 2404765].

Reaction steps:
1. L-aspartate + IMP + GTP => adenylosuccinate + phosphate + GDP + 2 H+ (EC 6.3.4.4; ADENYLOSUCCINATE-SYNTHASE-RXN)
   enzyme: adenylosuccinate synthetase, encoded by CAL_G000552
2. adenylosuccinate => AMP + fumarate (EC 4.3.2.2; AMPSYN-RXN)
   enzyme: adenylosuccinate lyase, encoded by CAL_G004873
3. ATP + AMP <=> 2 ADP (EC 2.7.4.3; ADENYL-KIN-RXN)
   enzyme: adenylate kinase, encoded by CAL_G010275, CAL_G000213, CAL_G013126, CAL_G011045, CAL_G015549, CAL_G014830, CAL_G014347

Genes (9): CAL_G000552, CAL_G004873, CAL_G010275, CAL_G000213, CAL_G013126, CAL_G011045, CAL_G015549, CAL_G014830, CAL_G014347
